Pentose phosphate pathway - Fibrobacter succinogenes
KEGG pathway fsc00030
Organism: Fibrobacter succinogenes (Prokaryotes > Bacteria > Fibrobacterota > Fibrobacter)
The steps and any description are KEGG's general ones. This genome's genes are matched to them by orthology.
Class: Metabolism > Carbohydrate metabolism

The pentose phosphate pathway is a process of glucose turnover that produces NADPH as reducing equivalents and pentoses as essential parts of nucleotides. There are two different phases in the pathway. One is irreversible oxidative phase in which glucose-6P is converted to ribulose-5P by oxidative decarboxylation, and NADPH is generated. The other is reversible non-oxidative phase in which phosphorylated sugars are interconverted to generate xylulose-5P, ribulose-5P, and ribose-5P. Phosphoribosyl pyrophosphate (PRPP) formed from ribose-5P is an activated compound used in the biosynthesis of histidine and purine/pyrimidine nucleotides. This pathway map also shows the Entner-Doudoroff pathway where 6-P-gluconate is dehydrated and then cleaved into pyruvate and glyceraldehyde-3P.

Pentose phosphate pathway (Pentose phosphate cycle) (module M00004, partly present):
1) beta-D-Glucose 6-phosphate => D-Glucono-1,5-lactone 6-phosphate. Reaction R02736 or R10907. No gene is listed for this step.
2) D-Glucono-1,5-lactone 6-phosphate => 6-Phospho-D-gluconate. Reaction R02035. No gene is listed for this step.
3) 6-Phospho-D-gluconate => D-Ribulose 5-phosphate. Reaction R01528 or R10221. No gene is listed for this step.
4) D-Ribulose 5-phosphate <=> D-Xylulose 5-phosphate (R01529, EC 5.1.3.1). Catalysed by ribulose-phosphate 3-epimerase: rpe (FSU_2017).
5) From the product of step 3: D-Ribulose 5-phosphate <=> D-Ribose 5-phosphate. D-Ribose 5-phosphate <=> D-Ribulose 5-phosphate (R01056, EC 5.3.1.6). Catalysed by ribose 5-phosphate isomerase A: rpiA (FSU_0417).
6) D-Ribose 5-phosphate + D-Xylulose 5-phosphate <=> Sedoheptulose 7-phosphate + D-Glyceraldehyde 3-phosphate. Sedoheptulose 7-phosphate + D-Glyceraldehyde 3-phosphate <=> D-Ribose 5-phosphate + D-Xylulose 5-phosphate (R01641, EC 2.2.1.1). Catalysed by transketolase: tkt (FSU_0815).
7) Sedoheptulose 7-phosphate + D-Glyceraldehyde 3-phosphate <=> D-Erythrose 4-phosphate + D-Fructose 6-phosphate. Reaction R08575. No gene is listed for this step.
8) D-Erythrose 4-phosphate + D-Xylulose 5-phosphate <=> D-Fructose 6-phosphate + D-Glyceraldehyde 3-phosphate. D-Fructose 6-phosphate + D-Glyceraldehyde 3-phosphate <=> D-Erythrose 4-phosphate + D-Xylulose 5-phosphate (R01067, EC 2.2.1.1). Catalysed by transketolase: tkt.
9) D-Fructose 6-phosphate <=> alpha-D-Glucose 6-phosphate. alpha-D-Glucose 6-phosphate <=> D-Fructose 6-phosphate (R13199, EC 5.3.1.9). Catalysed by glucose-6-phosphate isomerase: gpi (FSU_1665).
10) alpha-D-Glucose 6-phosphate <=> beta-D-Glucose 6-phosphate (R02739, EC 5.3.1.9). Catalysed by glucose-6-phosphate isomerase: gpi.

Formaldehyde assimilation, ribulose monophosphate pathway (module M00345, partly present):
1) D-Ribulose 5-phosphate + Formaldehyde <=> D-arabino-Hex-3-ulose 6-phosphate. Reaction R05338. No gene is listed for this step.
2) D-arabino-Hex-3-ulose 6-phosphate <=> D-Fructose 6-phosphate. Reaction R05339. No gene is listed for this step.
3) D-Fructose 6-phosphate => D-Fructose 1,6-bisphosphate. ATP + D-Fructose 6-phosphate <=> ADP + D-Fructose 1,6-bisphosphate (R00756, EC 2.7.1.11). Catalysed by 6-phosphofructokinase 1: FSU_1790.
4) D-Fructose 1,6-bisphosphate <=> D-Glyceraldehyde 3-phosphate. D-Fructose 1,6-bisphosphate <=> Glycerone phosphate + D-Glyceraldehyde 3-phosphate (R01068, EC 4.1.2.13). Catalysed by fructose-bisphosphate aldolase, class II: fbaA (FSU_0150).

Further reactions:
2-Dehydro-3-deoxy-6-phospho-D-gluconate <=> D-Glyceraldehyde 3-phosphate + Pyruvate (R05605, EC 4.1.2.14). Catalysed by 2-dehydro-3-deoxyphosphogluconate aldolase / (4S)-4-hydroxy-2-oxoglutarate aldolase: eda (FSU_2074).
D-Ribose 5-phosphate <=> 5-Phospho-alpha-D-ribose 1-diphosphate. ATP + D-Ribose 5-phosphate <=> AMP + 5-Phospho-alpha-D-ribose 1-diphosphate (R01049, EC 2.7.6.1). Catalysed by ribose-phosphate pyrophosphokinase: prs (FSU_1723).
D-Fructose 6-phosphate <=> D-Fructose 1,6-bisphosphate. Diphosphate + D-Fructose 6-phosphate <=> Orthophosphate + D-Fructose 1,6-bisphosphate (R00764, EC 2.7.1.90). Catalysed by diphosphate-dependent phosphofructokinase: FSU_0236.
alpha-D-Glucose 6-phosphate <=> beta-D-Fructose 6-phosphate (R02740, EC 5.3.1.9). Catalysed by glucose-6-phosphate isomerase: gpi.

Compounds on the reference map, across all species:
Pyruvate; D-Glucose; D-Fructose 6-phosphate; D-Ribose 5-phosphate; D-Glyceraldehyde 3-phosphate; 5-Phospho-alpha-D-ribose 1-diphosphate; D-Ribose; 3-Phospho-D-glycerate; D-Glucono-1,5-lactone; D-Ribulose 5-phosphate; 2-Dehydro-3-deoxy-D-gluconate; beta-D-Glucose; D-Xylulose 5-phosphate; D-Gluconic acid; D-Glycerate; D-Erythrose 4-phosphate; 6-Phospho-D-gluconate; D-Fructose 1,6-bisphosphate; D-Glyceraldehyde; alpha-D-Ribose 1-phosphate; 2-Phospho-D-glycerate; alpha-D-Glucose 6-phosphate; 2-Deoxy-D-ribose 1-phosphate; 2-Deoxy-D-ribose 5-phosphate; D-Ribose 1,5-bisphosphate; beta-D-Glucose 6-phosphate; D-Ribulose 1,5-bisphosphate; 6-Phospho-2-dehydro-D-gluconate; D-Glucono-1,5-lactone 6-phosphate; Deoxyribose; Sedoheptulose; 2-Amino-2-deoxy-D-gluconate; 2-Dehydro-3-deoxy-6-phospho-D-gluconate; Sedoheptulose 7-phosphate; D-arabino-Hex-3-ulose 6-phosphate; 2-Keto-D-gluconic acid; D-Glucosaminate-6-phosphate

Modules complete in this genome:
PRPP biosynthesis, ribose-5P => PRPP (M00005)

Related pathways:
Glycolysis / Gluconeogenesis; Pentose and glucuronate interconversions; Galactose metabolism; Purine metabolism; Pyrimidine metabolism; Histidine metabolism; Glyoxylate and dicarboxylate metabolism; Vitamin B6 metabolism
